Cofactor and Prosthetic Group Biosynthesis in synthetic bacterium JCVI-Syn3A
Subsystem of Syn3A_updated (Luthey-Schulten-Lab/Minimal_Cell_4DWCM), a genome-scale metabolic model of synthetic bacterium JCVI-Syn3A. It holds 4 reactions and 3 genes.
The model file names no subsystems; reactions are grouped by the subsystem or pathway that their identifiers have in BiGG, VMH, KEGG or MetaCyc, so a group may be only a fragment of its pathway.

- ATP + L-Glutamate + tRNA(Glu) -> AMP + L-Glutamyl-tRNA(Glu) + Diphosphate in the cytosol. Glutamyl-tRNA synthetase (EC 6.1.1, 6.1.1.17, 6.1.1.24), encoded by MMSYN1_0126.
- ATP + NAD+ -> ADP + H+ + NADP+ in the cytosol. NAD kinase (EC 2.7.1.23), encoded by MMSYN1_0259.
- ATP + Riboflavin -> ADP + FMN + H+ in the cytosol. Riboflavin kinase (EC 2.7.1.26), encoded by MMSYN1_0291.
- ATP + FMN + H+ -> FAD + Diphosphate in the cytosol. FMN adenylyltransferase (EC 2.7.7.2), encoded by MMSYN1_0291.